Organism: Eragrostis curvula
Source: MapMan bin assignment (PLAZA 5.0)

Genes assigned to this bin (1):
- EJB05_42015

MapMan bin: Protein modification > targeting peptide maturation > mitochondrion > mitochondrial intermediate peptidase (OCT1/MIP)
Identifier: 18.11.2.4
Parent bin: Protein modification > targeting peptide maturation > mitochondrion
